A KEGG organism pathway
Organism: Hydrogenophaga pseudoflava (Prokaryotes > Bacteria > Betaproteobacteria > Hydrogenophaga)
The steps and any description are KEGG's general ones. This genome's genes are matched to them by orthology.

## Reaction sequence 1 (genes listed for only part of it)
Step 1: Propanoyl-CoA => (S)-Methylmalonyl-CoA. ATP + Propanoyl-CoA + HCO3- <=> ADP + Orthophosphate + (S)-Methylmalonyl-CoA (R01859, EC 6.4.1.3). Catalysed by propionyl-CoA carboxylase alpha subunit: accA6 (HPF_14730); propionyl-CoA carboxylase beta subunit: accD1 (HPF_14735); acetyl-CoA/propionyl-CoA/long-chain acyl-CoA carboxylase, biotin carboxylase, biotin carboxyl carrier protein: accA5 (HPF_13085).
Step 2: (S)-Methylmalonyl-CoA <=> (R)-Methylmalonyl-CoA. Reaction R02765. No gene is listed for this step.
Step 3: (R)-Methylmalonyl-CoA <=> Succinyl-CoA (R00833, EC 5.4.99.2). Catalysed by methylmalonyl-CoA mutase: scpA3 (HPF_14745).

## Further reactions
- Propanoyl-CoA <=> Propenoyl-CoA. Electron-transferring flavoprotein + Propanoyl-CoA <=> Reduced electron-transferring flavoprotein + Propenoyl-CoA (R04432, EC 1.3.8.1). Catalysed by butyryl-CoA dehydrogenase: acdA8 (HPF_21120).
- Propenoyl-CoA <=> 3-Hydroxypropionyl-CoA. 3-Hydroxypropionyl-CoA <=> Propenoyl-CoA + H2O (R03045, EC 4.2.1.17). Catalysed by enoyl-CoA hydratase: echA2 (HPF_04285), echA3 (HPF_08100); 3-hydroxyacyl-CoA dehydrogenase / enoyl-CoA hydratase / 3-hydroxybutyryl-CoA epimerase: fadJ1 (HPF_10750), fadJ2 (HPF_12720).
- 3-Oxopropanoate => Acetyl-CoA. 3-Oxopropanoate + CoA + NAD+ <=> Acetyl-CoA + CO2 + NADH + H+ (R00705, EC 1.2.1.18, 1.2.1.27). Catalysed by malonate-semialdehyde dehydrogenase (acetylating) / methylmalonate-semialdehyde dehydrogenase: mmsA (HPF_09110).
- 3-Oxopropanoate => Acetyl-CoA. 3-Oxopropanoate + CoA + NADP+ <=> Acetyl-CoA + CO2 + NADPH + H+ (R00706, EC 1.2.1.18). Catalysed by malonate-semialdehyde dehydrogenase (acetylating) / methylmalonate-semialdehyde dehydrogenase: mmsA.
- (Z)-But-2-ene-1,2,3-tricarboxylate <=> (2S,3R)-3-Hydroxybutane-1,2,3-tricarboxylate. (2S,3R)-3-Hydroxybutane-1,2,3-tricarboxylate <=> (Z)-But-2-ene-1,2,3-tricarboxylate + H2O (R04425, EC 4.2.1.99). Catalysed by aconitate hydratase 2 / 2-methylisocitrate dehydratase: acnB (HPF_06960); aconitate hydratase A / 2-methylisocitrate dehydratase: acoA (HPF_07000).
- (2S,3R)-3-Hydroxybutane-1,2,3-tricarboxylate <=> Succinate. (2S,3R)-3-Hydroxybutane-1,2,3-tricarboxylate <=> Pyruvate + Succinate (R00409, EC 4.1.3.30). Catalysed by isocitrate/methylisocitrate lyase: aceA (HPF_14895).
- Propanoyl-CoA <=> Propionyladenylate. Propionyladenylate + CoA <=> AMP + Propanoyl-CoA (R00926, EC 6.2.1.1, 6.2.1.17). Catalysed by acetyl-CoA synthetase: acsA2 (HPF_07240), acsA4 (HPF_13230), acsA5 (HPF_15015), acsA6 (HPF_21435); propionyl-CoA synthetase: acsA3 (HPF_10560).
- Propionyladenylate <=> Propanoate. ATP + Propanoate <=> Diphosphate + Propionyladenylate (R01354, EC 6.2.1.1, 6.2.1.17). Catalysed by acetyl-CoA synthetase: acsA2, acsA4, acsA5, acsA6; propionyl-CoA synthetase: acsA3.
- Propanoate <=> Propanoyl-CoA. ATP + Propanoate + CoA <=> ADP + Orthophosphate + Propanoyl-CoA (R00920, EC 6.2.1.13). Catalysed by acetate---CoA ligase (ADP-forming): HPF_07870.
- Enzyme N6-(dihydrolipoyl)lysine => Enzyme N6-(lipoyl)lysine. Enzyme N6-(dihydrolipoyl)lysine + NAD+ <=> Enzyme N6-(lipoyl)lysine + NADH + H+ (R07618, EC 1.8.1.4). Catalysed by dihydrolipoyl dehydrogenase: lpdA (HPF_10515), lpd (HPF_10580).
- 3-Oxopropanoate <=> beta-Alanine. L-Alanine + 3-Oxopropanoate <=> Pyruvate + beta-Alanine (R00907, EC 2.6.1.18). Catalysed by beta-alanine--pyruvate transaminase: HPF_02695.
- beta-Alanine <=> 3-Oxopropanoate. beta-Alanine + 2-Oxoglutarate <=> 3-Oxopropanoate + L-Glutamate (R00908, EC 2.6.1.19). Catalysed by 4-aminobutyrate aminotransferase / (S)-3-amino-2-methylpropionate transaminase / 5-aminovalerate transaminase: davT (HPF_16390).
- Acetyl-CoA => Malonyl-CoA. ATP + Acetyl-CoA + HCO3- <=> ADP + Orthophosphate + Malonyl-CoA (R00742, EC 6.4.1.2). Catalysed by acetyl-CoA carboxylase, biotin carboxylase subunit: accC (HPF_04165); acetyl-CoA carboxylase carboxyl transferase subunit alpha: accA7 (HPF_16045); acetyl-CoA carboxylase carboxyl transferase subunit beta: accD2 (HPF_18615); acetyl-CoA carboxylase biotin carboxyl carrier protein: accB (HPF_04160); acetyl-CoA/propionyl-CoA/long-chain acyl-CoA carboxylase, biotin carboxylase, biotin carboxyl carrier protein: accA5.
- Malonyl-CoA => Acetyl-CoA. Malonyl-CoA <=> Acetyl-CoA + CO2 (R00233, EC 4.1.1.9). Catalysed by malonyl-CoA decarboxylase: HPF_14985.
- (S)-Methylmalonate semialdehyde => Propanoyl-CoA. (S)-Methylmalonate semialdehyde + CoA + NAD+ <=> Propanoyl-CoA + CO2 + NADH + H+ (R00935, EC 1.2.1.27). Catalysed by malonate-semialdehyde dehydrogenase (acetylating) / methylmalonate-semialdehyde dehydrogenase: mmsA.
- Succinate <=> Succinyl-CoA. ATP + Succinate + CoA <=> ADP + Orthophosphate + Succinyl-CoA (R00405, EC 6.2.1.5). Catalysed by succinyl-CoA synthetase alpha subunit: sucD3 (HPF_22830); succinyl-CoA synthetase beta subunit: sucC2 (HPF_22835).
- Glycerone phosphate => Methylglyoxal. Glycerone phosphate <=> Methylglyoxal + Orthophosphate (R01016, EC 4.2.3.3). Catalysed by methylglyoxal synthase: mgsA (HPF_08845).

This pathway is Propanoate metabolism - Hydrogenophaga pseudoflava.
KEGG pathway hpse00640
Class: Metabolism > Carbohydrate metabolism
